Gluconeogenesis in Maricaulis maris MCS10

Genome GCF_000014745.1 (Alphaproteobacteria); 3 of 6 orthologous groups present.

- PpsA, Phosphoenolpyruvate synthase/pyruvate phosphate dikinase (COG0574; EC 2.7.9.1;EC 2.7.9.2): MMAR10_RS11300 (WP_011644114.1, 890 aa)
  pyruvate + phosphate + ATP = phosphoenolpyruvate + AMP + diphosphate + H(+); pyruvate + ATP + H2O = phosphoenolpyruvate + AMP + phosphate + 2 H(+)
- PckA, Phosphoenolpyruvate carboxykinase, ATP-dependent (COG1866; EC 4.1.1.49): MMAR10_RS05725 (WP_011643040.1, 537 aa)
  oxaloacetate + ATP = phosphoenolpyruvate + ADP + CO2
- SuhB, Archaeal fructose-1,6-bisphosphatase (COG0483; EC 3.1.3.11): MMAR10_RS12935 (WP_011644434.1, 265 aa), MMAR10_RS13365 (WP_011644518.1, 265 aa)
  beta-D-fructose 1,6-bisphosphate + H2O = beta-D-fructose 6-phosphate + phosphate
Not found in this genome: PckG (COG1274), Fbp (COG0158), FbpC (COG3855)
